Histidine metabolism - Flavivirga eckloniae
KEGG pathway fek00340
Organism: Flavivirga eckloniae (Prokaryotes > Bacteria > Bacteroidota > Flavivirga)
Projected from a reference pathway through KEGG orthologs, so not all of it need apply to this organism.
Class: Metabolism > Amino acid metabolism

[Histidine biosynthesis, PRPP => histidine (module M00026, complete in this genome)]
(1) 5-Phospho-alpha-D-ribose 1-diphosphate <=> 1-(5-Phospho-D-ribosyl)-ATP. 1-(5-Phospho-D-ribosyl)-ATP + Diphosphate <=> ATP + 5-Phospho-alpha-D-ribose 1-diphosphate (R01071, EC 2.4.2.17). Catalysed by ATP phosphoribosyltransferase: C1H87_00630.
(2) 1-(5-Phospho-D-ribosyl)-ATP => Phosphoribosyl-AMP. 1-(5-Phospho-D-ribosyl)-ATP + H2O <=> Phosphoribosyl-AMP + Diphosphate (R04035, EC 3.6.1.31). Catalysed by phosphoribosyl-AMP cyclohydrolase / phosphoribosyl-ATP pyrophosphohydrolase: C1H87_00670.
(3) Phosphoribosyl-AMP => 5-(5-Phospho-D-ribosylaminoformimino)-1-(5-phosphoribosyl)-imidazole-4-carboxamide. Phosphoribosyl-AMP + H2O <=> 5-(5-Phospho-D-ribosylaminoformimino)-1-(5-phosphoribosyl)-imidazole-4-carboxamide (R04037, EC 3.5.4.19). Catalysed by phosphoribosyl-AMP cyclohydrolase / phosphoribosyl-ATP pyrophosphohydrolase: C1H87_00670.
(4) 5-(5-Phospho-D-ribosylaminoformimino)-1-(5-phosphoribosyl)-imidazole-4-carboxamide <=> N-(5'-Phospho-D-1'-ribulosylformimino)-5-amino-1-(5''-phospho-D-ribosyl)-4-imidazolecarboxamide (R04640, EC 5.3.1.16). Catalysed by phosphoribosylformimino-5-aminoimidazole carboxamide ribotide isomerase: hisA (C1H87_00660).
(5) N-(5'-Phospho-D-1'-ribulosylformimino)-5-amino-1-(5''-phospho-D-ribosyl)-4-imidazolecarboxamide => D-erythro-1-(Imidazol-4-yl)glycerol 3-phosphate. N-(5'-Phospho-D-1'-ribulosylformimino)-5-amino-1-(5''-phospho-D-ribosyl)-4-imidazolecarboxamide + L-Glutamine <=> D-erythro-1-(Imidazol-4-yl)glycerol 3-phosphate + 1-(5'-Phosphoribosyl)-5-amino-4-imidazolecarboxamide + L-Glutamate (R04558, EC 4.3.2.10). Catalysed by imidazole glycerol-phosphate synthase subunit HisF: C1H87_00665; imidazole glycerol-phosphate synthase subunit HisH: hisH (C1H87_00655).
(6) D-erythro-1-(Imidazol-4-yl)glycerol 3-phosphate => 3-(Imidazol-4-yl)-2-oxopropyl phosphate. D-erythro-1-(Imidazol-4-yl)glycerol 3-phosphate <=> 3-(Imidazol-4-yl)-2-oxopropyl phosphate + H2O (R03457, EC 4.2.1.19). Catalysed by imidazoleglycerol-phosphate dehydratase / histidinol-phosphatase: C1H87_00650.
(7) 3-(Imidazol-4-yl)-2-oxopropyl phosphate <=> L-Histidinol phosphate. L-Histidinol phosphate + 2-Oxoglutarate <=> 3-(Imidazol-4-yl)-2-oxopropyl phosphate + L-Glutamate (R03243, EC 2.6.1.9). Catalysed by histidinol-phosphate aminotransferase: hisC (C1H87_00645).
(8) L-Histidinol phosphate => L-Histidinol. L-Histidinol phosphate + H2O <=> L-Histidinol + Orthophosphate (R03013, EC 3.1.3.15). Catalysed by imidazoleglycerol-phosphate dehydratase / histidinol-phosphatase: C1H87_00650.
(9) L-Histidinol => L-Histidinal. L-Histidinol + NAD+ <=> L-Histidinal + NADH + H+ (R03012, EC 1.1.1.23). Catalysed by histidinol dehydrogenase: hisD (C1H87_00640).
(10) L-Histidinal => L-Histidine. L-Histidinal + H2O + NAD+ <=> L-Histidine + NADH + H+ (R01163, EC 1.1.1.23). Catalysed by histidinol dehydrogenase: hisD.

[Histidine degradation, histidine => N-formiminoglutamate => glutamate (module M00045, complete in this genome)]
(1) L-Histidine => Urocanate. L-Histidine <=> Urocanate + Ammonia (R01168, EC 4.3.1.3). Catalysed by histidine ammonia-lyase: C1H87_13170, hutH (C1H87_22570).
(2) Urocanate => 4-Imidazolone-5-propanoate. 4-Imidazolone-5-propanoate <=> Urocanate + H2O (R02914, EC 4.2.1.49). Catalysed by urocanate hydratase: C1H87_22575.
(3) 4-Imidazolone-5-propanoate => N-Formimino-L-glutamate. 4-Imidazolone-5-propanoate + H2O <=> N-Formimino-L-glutamate (R02288, EC 3.5.2.7). Catalysed by imidazolonepropionase: C1H87_22580.
(4) N-Formimino-L-glutamate => N-Formyl-L-glutamate. Reaction R02286. No gene is listed for this step.
(5) N-Formyl-L-glutamate => L-Glutamate. Reaction R00525. No gene is listed for this step.
Alternative to steps 4-5: N-Formimino-L-glutamate => L-Glutamate. N-Formimino-L-glutamate + H2O <=> L-Glutamate + Formamide (R02285, EC 3.5.3.8). Catalysed by formiminoglutamase: C1H87_23210, C1H87_08495.

[Further reactions]
Imidazole-4-acetaldehyde => Imidazole-4-acetate. Imidazole-4-acetaldehyde + NAD+ + H2O <=> Imidazole-4-acetate + NADH + H+ (R04065, EC 1.2.1.3). Catalysed by aldehyde dehydrogenase (NAD+): C1H87_01780.

[Modules complete in this genome]
Histidine biosynthesis, PRPP => histidine (M00026)
Histidine degradation, histidine => N-formiminoglutamate => glutamate (M00045)
